Pathway: Glutathione metabolism - Psilocybe cubensis (magic mushroom)
KEGG pathway pcub00480
Organism: Psilocybe cubensis (magic mushroom) (Eukaryotes > Fungi > Basidiomycetes > Agaricomycetes)
Derived from the reference map by orthology, which does not show that the pathway is active here.
Only part of this genome's gene assignments is listed here.
Class: Metabolism > Metabolism of other amino acids

Glutathione biosynthesis, glutamate => glutathione (module M00118, partly present)
1. L-Glutamate => gamma-L-Glutamyl-L-cysteine. ATP + L-Glutamate + L-Cysteine <=> ADP + Orthophosphate + gamma-L-Glutamyl-L-cysteine (R00894, EC 6.3.2.2). Catalysed by glutamate---cysteine ligase catalytic subunit: JR316_0002472.
2. gamma-L-Glutamyl-L-cysteine => Glutathione. ATP + gamma-L-Glutamyl-L-cysteine + Glycine <=> ADP + Orthophosphate + Glutathione (R00497, EC 6.3.2.3). Catalysed by glutathione synthase: JR316_0007259.

Further reactions
- 5-Oxoproline => L-Glutamate. ATP + 5-Oxoproline + 2 H2O <=> ADP + Orthophosphate + L-Glutamate (R00251, EC 3.5.2.9). Catalysed by 5-oxoprolinase (ATP-hydrolysing): JR316_0012381.
- NADPH + Glutathione disulfide => NADP+ + Glutathione. 2 Glutathione + NADP+ <=> Glutathione disulfide + NADPH + H+ (R00115, EC 1.8.1.7). Catalysed by glutathione reductase (NADPH): JR316_0003551.
- Glutathione => Cys-Gly + L-Glutamate. Glutathione + H2O <=> Cys-Gly + L-Glutamate (R00494, EC 3.4.19.13). Catalysed by gamma-glutamyltranspeptidase / glutathione hydrolase: JR316_0000693; gamma-glutamyltranspeptidase / glutathione hydrolase / leukotriene-C4 hydrolase: JR316_0002278.
- Cys-Gly => Glycine + L-Cysteine. Cys-Gly + H2O <=> L-Cysteine + Glycine (R00899, EC 3.4.11.1). Catalysed by cytosol aminopeptidase: JR316_0000108.
- Glutathione + L-Amino acid => (5-L-Glutamyl)-L-amino acid + Cys-Gly. Glutathione + L-Amino acid <=> Cys-Gly + (5-L-Glutamyl)-L-amino acid (R01262, EC 2.3.2.2). Catalysed by gamma-glutamyltranspeptidase / glutathione hydrolase: JR316_0000693; gamma-glutamyltranspeptidase / glutathione hydrolase / leukotriene-C4 hydrolase: JR316_0002278.
- RX + Glutathione => R-S-Glutathione. RX + Glutathione <=> Halide + R-S-Glutathione (R03522, EC 2.5.1.18). Catalysed by glutathione S-transferase: JR316_0005006, JR316_0005504, JR316_0005520, JR316_0005570, JR316_0005620, JR316_0005656, JR316_0009601; glutathione dehydrogenase/transferase: JR316_0009139.
- R-S-Glutathione => R-S-Cysteinylglycine + L-Glutamate. R-S-Glutathione + H2O <=> R-S-Cysteinylglycine + L-Glutamate (R03916, EC 2.3.2.2). Catalysed by gamma-glutamyltranspeptidase / glutathione hydrolase: JR316_0000693; gamma-glutamyltranspeptidase / glutathione hydrolase / leukotriene-C4 hydrolase: JR316_0002278.
- R-S-Cysteinylglycine => S-Substituted L-cysteine + Glycine. R-S-Cysteinylglycine + H2O <=> S-Substituted L-cysteine + Glycine (R04951, EC 3.4.11.1). Catalysed by cytosol aminopeptidase: JR316_0000108.
- Glutathione => Glutathione disulfide. 2 Glutathione + ROOH <=> Glutathione disulfide + H2O + ROH (R12578, EC 1.11.1.27). Catalysed by glutaredoxin/glutathione-dependent peroxiredoxin: JR316_0005029.
- Tryparedoxin => Tryparedoxin disulfide. 2'-Deoxyribonucleoside diphosphate + Tryparedoxin disulfide + H2O <=> Ribonucleoside diphosphate + Tryparedoxin (R08363, EC 1.17.4.1). Catalysed by ribonucleoside-diphosphate reductase subunit M1: JR316_0007391; ribonucleoside-diphosphate reductase subunit M2: JR316_0004905, JR316_0004906.
- Trypanothione => Trypanothione disulfide. 2'-Deoxyribonucleoside diphosphate + Trypanothione disulfide + H2O <=> Ribonucleoside diphosphate + Trypanothione (R08364, EC 1.17.4.1). Catalysed by ribonucleoside-diphosphate reductase subunit M1: JR316_0007391; ribonucleoside-diphosphate reductase subunit M2: JR316_0004905, JR316_0004906.
- NADP+ => NADPH. Isocitrate + NADP+ <=> 2-Oxoglutarate + CO2 + NADPH + H+ (R00267, EC 1.1.1.42). Catalysed by isocitrate dehydrogenase: JR316_0013143.
- NADP+ => NADPH. 6-Phospho-D-gluconate + NADP+ <=> D-Ribulose 5-phosphate + CO2 + NADPH + H+ (R01528, EC 1.1.1.44). Catalysed by 6-phosphogluconate dehydrogenase: JR316_0000798.
- NADP+ => NADPH. beta-D-Glucose 6-phosphate + NADP+ <=> D-Glucono-1,5-lactone 6-phosphate + NADPH + H+ (R02736, EC 1.1.1.363, 1.1.1.49). Catalysed by glucose-6-phosphate 1-dehydrogenase: JR316_0004778.
- L-Ornithine => Putrescine. L-Ornithine <=> Putrescine + CO2 (R00670, EC 4.1.1.17). Catalysed by ornithine decarboxylase: JR316_0006430.
- Putrescine => Spermidine. S-Adenosylmethioninamine + Putrescine <=> 5'-Methylthioadenosine + Spermidine (R01920, EC 2.5.1.16). Catalysed by spermidine synthase / saccharopine dehydrogenase (NADP+, L-glutamate-forming): JR316_0012084.
- Cadaverine => Aminopropylcadaverine. S-Adenosylmethioninamine + Cadaverine <=> 5'-Methylthioadenosine + Aminopropylcadaverine (R08359, EC 2.5.1.16). Catalysed by spermidine synthase / saccharopine dehydrogenase (NADP+, L-glutamate-forming): JR316_0012084.
